Organism: Homoserinimonas hongtaonis. Proteins placed by automatic annotation (unreviewed entries).

Sub-pathway: (R)-pantoate from 3-methyl-2-oxobutanoate
Step 1 of 2: 3-methyl-2-oxobutanoate hydroxymethyltransferase (EC 2.1.2.11). Genes: panB (DF220_02310, A0A2U1SYU0)
  (6R)-5,10-methylene-5,6,7,8-tetrahydrofolate + 3-methyl-2-oxobutanoate + H2O = 2-dehydropantoate + (6S)-5,6,7,8-tetrahydrofolate [RHEA:11824]
Step 2 of 2: 2-dehydropantoate 2-reductase (EC 1.1.1.169). Genes: DF220_12965 (A0A2U1SXA2)
  (R)-pantoate + NADP(+) = 2-dehydropantoate + NADPH + H(+) [RHEA:16233]

Sub-pathway: beta-alanine from L-aspartate
Step 1 of 1: aspartate 1-decarboxylase (EC 4.1.1.11). Genes: panD (DF220_08855, A0A2U1T229)
  L-aspartate + H(+) = beta-alanine + CO2 [RHEA:19497]

Sub-pathway: (R)-pantothenate from (R)-pantoate and beta-alanine
Step 1 of 1: pantoate--beta-alanine ligase (AMP-forming) (EC 6.3.2.1). Genes: panC (DF220_06565, A0A2U1T105)
  (R)-pantoate + beta-alanine + ATP = (R)-pantothenate + AMP + diphosphate + H(+) [RHEA:10912]

Pathway: (R)-pantothenate biosynthesis (cofactor biosynthesis) in Homoserinimonas hongtaonis.
